Phytohormone action > salicylic acid > conjugation and degradation
Olea europaea, MapMan bin assignment (PLAZA 5.0)

Identifier: 11.8.3
Parent bin: Phytohormone action > salicylic acid
Child terms with annotated genes: Phytohormone action > salicylic acid > conjugation and degradation > UDP-dependent glycosyl transferase (3); Phytohormone action > salicylic acid > conjugation and degradation > salicylic acid 3-hydroxylase (DLO) (1)

Phytohormone action > salicylic acid > conjugation and degradation > UDP-dependent glycosyl transferase (3):
- Oeu015699.1
- Oeu015702.1
- Oeu050313.1

Phytohormone action > salicylic acid > conjugation and degradation > salicylic acid 3-hydroxylase (DLO) (1):
- Oeu043191.1
